Organism: Chara braunii
Source: MapMan bin assignment (PLAZA 5.0)

CCT chaperonin complex (9):
CBR_g20448, CBR_g22255, CBR_g24136, CBR_g24437, CBR_g26488, CBR_g40771, CBR_g42151, CBR_g49606, CBR_g8264

Prefoldin co-chaperone complex (5):
CBR_g12436 CBR_g16047 CBR_g19844 CBR_g42063 CBR_g8595

Post-CCT pathway (5):
CBR_g30186, CBR_g8978, CBR_g2823, CBR_g52286, CBR_g24365

MapMan bin: Cytoskeleton organisation > actin and tubulin folding
Identifier: 20.3
Parent bin: Cytoskeleton organisation
Child terms with annotated genes: Cytoskeleton organisation > actin and tubulin folding > CCT chaperonin folding complex (9); Cytoskeleton organisation > actin and tubulin folding > Prefoldin co-chaperone complex (5); Cytoskeleton organisation > actin and tubulin folding > post-CCT Tubulin folding pathway (5)
